Membrane Metabolism in Citreicella thiooxidans DSM 10146
Subsystem of EMBL GEMs Citreicella thiooxidans DSM 10146, a genome-scale metabolic model of Citreicella thiooxidans DSM 10146. It holds 10 reactions and 1 gene.
The model file names no subsystems; reactions are grouped by the subsystem or pathway that their identifiers have in BiGG, VMH, KEGG or MetaCyc, so a group may be only a fragment of its pathway.

1. FASm220
   3 H+ + (S)-Methylmalonyl-CoA + 2 NADPH + Arachidic acid → CO2 + CoA + H2O + 2 NADP+ + Methyl behenic acid  (cytosol)
   Genes: BLQ77_RS11945 [WP_089959332_1]

2. FASm240
   3 H+ + (S)-Methylmalonyl-CoA + 2 NADPH + Methyl behenic acid → CO2 + CoA + H2O + 2 NADP+ + Dimethyl lignoceric acid  (cytosol)
   Genes: BLQ77_RS11945 [WP_089959332_1]

3. FASm260
   3 H+ + (S)-Methylmalonyl-CoA + 2 NADPH + Dimethyl lignoceric acid → CO2 + CoA + H2O + 2 NADP+ + Tri-methyl hexacosanoate  (cytosol)
   Genes: BLQ77_RS11945 [WP_089959332_1]

4. FASm280
   3 H+ + (S)-Methylmalonyl-CoA + 2 NADPH + Tri-methyl hexacosanoate → CO2 + CoA + H2O + 2 NADP+ + Tetra-methyl octacosanoate  (cytosol)
   Genes: BLQ77_RS11945 [WP_089959332_1]

5. PDIMAS
   2 H+ + 2 Tetra-methyl octacosanoate + Phthiocerol A → 2 H2O + Phthiocerol dimycocerosate A (Mtb)  (cytosol)

6. GGLUCT2
   5 L Glutamyl L alanine → L-Alanine + 5-Oxoproline  (cytosol)

7. PREPTHS
   14 H+ + 2 Malonyl-CoA + 2 (S)-Methylmalonyl-CoA + 10 NADPH + Eicosanoyl-ACP (n-C20:0) → 2 CO2 + 4 CoA + 5 H2O + 10 NADP+ + Phthiocerol precursor bound ACP  (cytosol)

8. PREPHACPH
   H2O + Phthiocerol precursor bound ACP → Acyl carrier protein + H+ + Phthiocerol precursor  (cytosol)

9. PHTHDLS
   H+ + Phthiocerol precursor → CO2 + Phthiodolone  (cytosol)

10. PHTHS
   S-Adenosyl-L-methionine + NADPH + Phthiodolone → S-Adenosyl-L-homocysteine + NADP+ + Phthiocerol A  (cytosol)